TLR4 signaling and tolerance
Organism: Mus musculus. WikiPathways WP3851.
This pathway was inferred from Homo sapiens pathway WP3851.gpml (WP3851_r137281) with a 96.0% conversion rate.
Classified as: regulatory pathway; neurological disorder pathway

Toll-like receptors (TLRs) are used by mammals to recognize pathogen-associated molecules such as cell wall components. TLR4 activation inhibits a cell's ability to produce TNFa. TLR4 deals with MyD88 independent and dependent pathways.  Due to LPS-tolerant cells, inhibitors of the MyD88 dependent pathway are increased. TLRs are important in immune responses to cancers, and protecting brain tissue from injury. 

This pathway is based on the figure 2 of "Toll-like Receptors: Novel Pharmacological Targets for the Treatment of Neurological Diseases" and figure 2 of "Toll-like receptor and its roles in myocardial ischemic/reperfusion injury" (see bibliography).

Proteins on this pathway have targeted assays available via the CPTAC Assay Portal.

How the pathway is wired:
- 2xTirap:Tram1:Tlr4 complex leads to Myd88:Irak1:Irak4 complex
- 2xTirap:Tram1:Tlr4 complex leads to Ticam1
- Myd88:Irak1:Irak4 complex leads to Traf6
- Traf6 leads to Tab1:Map3k7:Tab2 complex
- Tab1:Map3k7:Tab2 complex leads to Ikbkg:Chuk:Ikbkb complex
- Tab1:Map3k7:Tab2 complex leads to MAP kinases
- Ikbkg:Chuk:Ikbkb complex leads to Nfkbia:Nfkb1 complex
- MAP kinases leads to DNA (Nfkb1)
- DNA (Nfkb1) -> (Irak3, Inpp5d) (transcription/translation)
- DNA (Nfkb1) -> (Il6, Tnf) (transcription/translation)
- (Irak3, Inpp5d) inhibits Myd88:Irak1:Irak4 complex
- Ticam1 leads to Traf6
- Ticam1 leads to NAP1:Ikbke:Tbk1:Traf3 complex
- Ticam1 leads to Ripk1
- NAP1:Ikbke:Tbk1:Traf3 complex leads to Irf7
- NAP1:Ikbke:Tbk1:Traf3 complex leads to Irf3
- Irf7 leads to Irf7 [nucleus]
- Irf3 leads to Irf3 [nucleus]
- Nfkb1 leads to Nfkb1 [nucleus]
- DNA (Irf3, Irf7) -> Ifnb1 (transcription/translation)

Members (27): Ticam1, Ripk1, Tirap, Irak3, Ikbke, Il6, Tram1, Irf3, Tab1, Tlr4, Ikbkg, Tbk1, Tnf, Myd88, Ifnb1, Chuk, Inpp5d, Map3k7, Tab2, Ikbkb, Nfkbia, Irak1, Irak4, Nfkb1, Traf3, Traf6, Irf7

Diagram labels: Legend; Nucleus; MyD88-dependent; MyD88-independent
Notes on components:
- Irak3: "IRAK-M" originally
- Ikbke: "Ikki" originally
- Tram1: TRAM not specified
- Chuk: "IKKa" originally
- Ikbkb: "IKKb" originally
- Nfkb1: NFKB not specified
References:
- Marsh BJ et al. (2008) Toll-like receptors: novel pharmacological targets for the treatment of neurological diseases. Curr Opin Pharmacol. PMID 17974478
- Fang Y et al. (2011) Toll-like receptor and its roles in myocardial ischemic/reperfusion injury. Med Sci Monit. PMID 21455117